Cornified envelope formation - Durio zibethinus (durian)
KEGG pathway dzi04382
Organism: Durio zibethinus (durian) (Eukaryotes > Plants > Eudicots > Mallow family)
Derived from the reference map by orthology, which does not show that the pathway is active here.
Class: Organismal Systems > Development and regeneration

Genes
111275353: long chain base biosynthesis protein 1-like isoform X1 [K00654; EC 2.3.1.50]
111278890: long chain base biosynthesis protein 1-like [K00654; EC 2.3.1.50]
111285217: long chain base biosynthesis protein 2a isoform X1 [K00654; EC 2.3.1.50]
111314070: long chain base biosynthesis protein 2a-like [K00654; EC 2.3.1.50]
111316513: long chain base biosynthesis protein 2a-like [K00654; EC 2.3.1.50]
111281817: serine/threonine-protein phosphatase 2A 65 kDa regulatory subunit A beta isoform isoform X1 [K03456]
111287262: serine/threonine-protein phosphatase 2A 65 kDa regulatory subunit A beta isoform-like [K03456]
111289658: serine/threonine-protein phosphatase 2A 65 kDa regulatory subunit A beta isoform-like isoform X1 [K03456]
111310784: serine/threonine-protein phosphatase 2A 65 kDa regulatory subunit A beta isoform-like [K03456]
111274608: serine/threonine protein phosphatase 2A 55 kDa regulatory subunit B beta isoform-like isoform X1 [K04354]
111278972: serine/threonine protein phosphatase 2A 55 kDa regulatory subunit B beta isoform isoform X1 [K04354]
111280373: serine/threonine protein phosphatase 2A 55 kDa regulatory subunit B beta isoform-like isoform X1 [K04354]
111284487: serine/threonine protein phosphatase 2A 55 kDa regulatory subunit B beta isoform-like isoform X1 [K04354]
111299278: serine/threonine protein phosphatase 2A 55 kDa regulatory subunit B beta isoform-like isoform X1 [K04354]
111281863: serine/threonine-protein phosphatase PP2A catalytic subunit-like [K04382; EC 3.1.3.16]
111284551: serine/threonine-protein phosphatase PP2A-2 catalytic subunit isoform X1 [K04382; EC 3.1.3.16]
111291261: serine/threonine-protein phosphatase PP2A catalytic subunit-like [K04382; EC 3.1.3.16]
111293758: serine/threonine-protein phosphatase PP2A-4 catalytic subunit-like [K04382; EC 3.1.3.16]
111296245: serine/threonine-protein phosphatase PP2A-4 catalytic subunit-like [K04382; EC 3.1.3.16]
111302786: serine/threonine-protein phosphatase PP2A-2 catalytic subunit-like isoform X1 [K04382; EC 3.1.3.16]
111311603: serine/threonine-protein phosphatase PP2A-4 catalytic subunit isoform X1 [K04382; EC 3.1.3.16]
111312225: serine/threonine-protein phosphatase PP2A-2 catalytic subunit-like [K04382; EC 3.1.3.16]
111317819: serine/threonine-protein phosphatase PP2A catalytic subunit isoform X1 [K04382; EC 3.1.3.16]
111293452: 3-dehydrosphinganine reductase TSC10A-like [K04708; EC 1.1.1.102]
111293453: 3-dehydrosphinganine reductase TSC10A-like [K04708; EC 1.1.1.102]
111299531: LOW QUALITY PROTEIN: 3-dehydrosphinganine reductase TSC10A-like [K04708; EC 1.1.1.102]
111309883: 3-dehydrosphinganine reductase TSC10A-like [K04708; EC 1.1.1.102]
111314746: 3-dehydrosphinganine reductase TSC10A-like [K04708; EC 1.1.1.102]
111277118: serine/threonine protein phosphatase 2A regulatory subunit B''beta-like isoform X1 [K11583]
111292688: probable serine/threonine-protein phosphatase 2A regulatory subunit B'' subunit TON2 [K11583]
111294549: serine/threonine protein phosphatase 2A regulatory subunit B''beta-like isoform X1 [K11583]
111296657: serine/threonine protein phosphatase 2A regulatory subunit B''beta isoform X1 [K11583]
111305312: serine/threonine protein phosphatase 2A regulatory subunit B''alpha-like isoform X1 [K11583]
111306726: serine/threonine protein phosphatase 2A regulatory subunit B''beta-like isoform X1 [K11583]
111306824: probable serine/threonine-protein phosphatase 2A regulatory subunit B'' subunit TON2 isoform X1 [K11583]
111314329: serine/threonine protein phosphatase 2A regulatory subunit B''alpha-like isoform X1 [K11583]
111277713: serine/threonine protein phosphatase 2A 57 kDa regulatory subunit B' beta isoform-like [K11584]
111282021: serine/threonine protein phosphatase 2A 57 kDa regulatory subunit B' theta isoform-like isoform X1 [K11584]
111283892: serine/threonine protein phosphatase 2A 59 kDa regulatory subunit B' zeta isoform-like isoform X1 [K11584]
111286375: serine/threonine protein phosphatase 2A 57 kDa regulatory subunit B' kappa isoform-like [K11584]
111287584: serine/threonine protein phosphatase 2A 57 kDa regulatory subunit B' theta isoform-like isoform X1 [K11584]
111293026: serine/threonine protein phosphatase 2A 57 kDa regulatory subunit B' theta isoform-like [K11584]
111293663: serine/threonine protein phosphatase 2A 57 kDa regulatory subunit B' beta isoform-like [K11584]
111297246: serine/threonine protein phosphatase 2A 57 kDa regulatory subunit B' beta isoform-like [K11584]
111298988: serine/threonine protein phosphatase 2A 57 kDa regulatory subunit B' kappa isoform-like [K11584]
111300332: serine/threonine protein phosphatase 2A 57 kDa regulatory subunit B' kappa isoform-like [K11584]
111303233: serine/threonine protein phosphatase 2A 57 kDa regulatory subunit B' kappa isoform-like isoform X1 [K11584]
111303356: serine/threonine protein phosphatase 2A 57 kDa regulatory subunit B' kappa isoform-like [K11584]
111305607: serine/threonine protein phosphatase 2A 59 kDa regulatory subunit B' gamma isoform-like isoform X1 [K11584]
111311810: serine/threonine protein phosphatase 2A 57 kDa regulatory subunit B' beta isoform-like [K11584]
111314552: serine/threonine protein phosphatase 2A 59 kDa regulatory subunit B' gamma isoform-like [K11584]
111316583: serine/threonine protein phosphatase 2A 57 kDa regulatory subunit B' theta isoform-like [K11584]
111317957: serine/threonine protein phosphatase 2A 57 kDa regulatory subunit B' theta isoform-like [K11584]
111276772: LOW QUALITY PROTEIN: non-lysosomal glucosylceramidase-like [K17108; EC 3.2.1.45]
111276773: LOW QUALITY PROTEIN: non-lysosomal glucosylceramidase-like [K17108; EC 3.2.1.45]
111279931: non-lysosomal glucosylceramidase-like isoform X1 [K17108; EC 3.2.1.45]
111307886: non-lysosomal glucosylceramidase-like [K17108; EC 3.2.1.45]
111308562: non-lysosomal glucosylceramidase-like isoform X1 [K17108; EC 3.2.1.45]
